One subsystem of Lelliottia_amnigena_S13_bc13_testmultiplegenomes (TheMEMOLab/SalmonMicrobialGenomeAtlas_SMGA), a genome-scale metabolic model of Lelliottia amnigena: 3 reactions and 2 genes.

1. 6, 7-Dihydropteridine Reductase, EC 1.5.1.34
   6,7-dihydrobiopterin + H+ + NADH => NAD+ + 5,6,7,8-tetrahydrobiopterin  (cytosol)
   Genes: Lelliottia_amnigena_S13_bc13__testmultiplegenomes.RAST.CDS.2709

2. GTP Cyclohydrolase I, EC 3.5.4.16
   GTP + H2O => 7,8-dihydroneopterin 3-triphosphate(4-) + Formate + H+  (cytosol)
   Genes: Lelliottia_amnigena_S13_bc13__testmultiplegenomes.RAST.CDS.351

3. NADPH:6, 7-Dihydropteridine Oxidoreductase Ec:1.5.1.34
   6,7-dihydrobiopterin + H+ + NADPH => NADP+ + 5,6,7,8-tetrahydrobiopterin  (cytosol)
   Genes: Lelliottia_amnigena_S13_bc13__testmultiplegenomes.RAST.CDS.2709

Genes: Lelliottia_amnigena_S13_bc13__testmultiplegenomes.RAST.CDS.2709, Lelliottia_amnigena_S13_bc13__testmultiplegenomes.RAST.CDS.351

Subsystem: Tetrahydrobiopterin metabolism